Phosphatidylcholine biosynthesis in Vireo altiloquus

Class: Phospholipid metabolism. Proteins placed by automatic annotation (unreviewed entries).

Sub-pathway: phosphatidylcholine from phosphocholine
Step 1 of 2: choline-phosphate cytidylyltransferase (EC 2.7.7.15). Genes: Pcyt1b (VIRALT_R07187, A0A7K5KQ14), Pcyt1a (VIRALT_R04710, A0A7K5LI74)
  phosphocholine + CTP + H(+) = CDP-choline + diphosphate [RHEA:18997]

Not placed at a step:
Member. Genes: Pemt (VIRALT_R09220, A0A7K5LHS5)
  1,2-di-(9Z,12Z,15Z-octadecatrienoyl)-sn-glycero-3-phosphoethanolamine + S-adenosyl-L-methionine = 1,2-di-(9Z,12Z,15Z-octadecatrienoyl)-sn-glycero-3-phospho-N-methylethanolamine + S-adenosyl-L-homocysteine + H(+) [RHEA:70751]
  1,2-di-(9Z-octadecenoyl)-sn-glycero-3-phospho-N,N-dimethylethanolamine + S-adenosyl-L-methionine = 1,2-di-(9Z-octadecenoyl)-sn-glycero-3-phosphocholine + S-adenosyl-L-homocysteine + H(+) [RHEA:70623]
  1-hexadecanoyl-2-(4Z,7Z,10Z,13Z,16Z,19Z-docosahexaenoyl)-sn-glycero-3-phospho-N,N-dimethylethanolamine + S-adenosyl-L-methionine = 1-hexadecanoyl-2-(4Z,7Z,10Z,13Z,16Z,19Z-docosahexaenoyl)-sn-glycero-3-phosphocholine + S-adenosyl-L-homocysteine + H(+) [RHEA:70771]
  1,2-di-(9Z,12Z,15Z-octadecatrienoyl)-sn-glycero-3-phospho-N,N-dimethylethanolamine + S-adenosyl-L-methionine = 1,2-di-(9Z,12Z,15Z-octadecatrienoyl)-sn-glycero-3-phosphocholine + S-adenosyl-L-homocysteine + H(+) [RHEA:70759]
  1,2-di-(9Z,12Z-octadecadienoyl)-sn-glycero-3-phospho-N,N-dimethylethanolamine + S-adenosyl-L-methionine = 1,2-di-(9Z,12Z-octadecadienoyl)-sn-glycero-3-phosphocholine + S-adenosyl-L-homocysteine + H(+) [RHEA:70747]
  1,2-di-(9Z,12Z,15Z-octadecatrienoyl)-sn-glycero-3-phospho-N-methylethanolamine + S-adenosyl-L-methionine = 1,2-di-(9Z,12Z,15Z-octadecatrienoyl)-sn-glycero-3-phospho-N,N-dimethylethanolamine + S-adenosyl-L-homocysteine + H(+) [RHEA:70755]
  1-hexadecanoyl-2-(4Z,7Z,10Z,13Z,16Z,19Z-docosahexaenoyl)-sn-glycero-3-phospho-N-methylethanolamine + S-adenosyl-L-methionine = 1-hexadecanoyl-2-(4Z,7Z,10Z,13Z,16Z,19Z-docosahexaenoyl)-sn-glycero-3-phospho-N,N-dimethylethanolamine + S-adenosyl-L-homocysteine + H(+) [RHEA:70767]
  1,2-di-(9Z-octadecenoyl)-sn-glycero-3-phosphoethanolamine + S-adenosyl-L-methionine = 1,2-di-(9Z-octadecenoyl)-sn-glycero-3-phospho-N-methylethanolamine + S-adenosyl-L-homocysteine + H(+) [RHEA:70619]
  1,2-di-(9Z,12Z-octadecadienoyl)-sn-glycero-3-phosphoethanolamine + S-adenosyl-L-methionine = 1,2-di-(9Z,12Z-octadecadienoyl)-sn-glycero-3-phospho-N-methylethanolamine + S-adenosyl-L-homocysteine + H(+) [RHEA:70739]
  1,2-di-(9Z-octadecenoyl)-sn-glycero-3-phospho-N-methylethanolamine + S-adenosyl-L-methionine = 1,2-di-(9Z-octadecenoyl)-sn-glycero-3-phospho-N,N-dimethylethanolamine + S-adenosyl-L-homocysteine + H(+) [RHEA:46112]
  1-hexadecanoyl-2-(4Z,7Z,10Z,13Z,16Z,19Z-docosahexaenoyl)-sn-glycero-3-phosphoethanolamine + S-adenosyl-L-methionine = 1-hexadecanoyl-2-(4Z,7Z,10Z,13Z,16Z,19Z-docosahexaenoyl)-sn-glycero-3-phospho-N-methylethanolamine + S-adenosyl-L-homocysteine + H(+) [RHEA:70763]
  1,2-di-(9Z,12Z-octadecadienoyl)-sn-glycero-3-phospho-N-methylethanolamine + S-adenosyl-L-methionine = 1,2-di-(9Z,12Z-octadecadienoyl)-sn-glycero-3-phospho-N,N-dimethylethanolamine + S-adenosyl-L-homocysteine + H(+) [RHEA:70743]
